Organism: Ictidomys tridecemlineatus
Source: Rat Genome Database Pathway Ontology annotations
Evidence codes: ISO sequence orthology

Genes annotated directly: ISO from SMPDB (17):
Abcb1, Abcc1, Abcc2, Fah, Farsa, Farsb, Got1, Gstz1, Hgd, Hpd, Il4i1, LOC101973055, Pah, Slco1b3, Tat, Tubb1, Yars1

Pathway: tyrosinemia type III pathway
Type III tyrosinemia results from defects in the 4-hydroxyohenylpyruvate dioxygenase (HPD) enzyme that catalyzes the second step in the tyrosine degradation pathway.
Identifier: PW:0001610
Synonyms: tyrosinemia type III disease pathway
Parent terms: is a tyrosinemia pathway
